Pathway: Oxidative phosphorylation - Caldisphaera lagunensis
KEGG pathway clg00190
Organism: Caldisphaera lagunensis (Prokaryotes > Archaea > Thermoproteota > Caldisphaera)
The steps and any description are KEGG's general ones. This genome's genes are matched to them by orthology.
Class: Metabolism > Energy metabolism

Reactions:
  Succinate + Quinone => Fumarate + Hydroquinone. Quinone + Succinate <=> Hydroquinone + Fumarate (R02164, EC 1.3.5.1). Catalysed by succinate dehydrogenase flavoprotein subunit: Calag_0981, Calag_0990, Calag_0311; succinate dehydrogenase iron-sulfur subunit: Calag_0984, Calag_0993; succinate dehydrogenase cytochrome b subunit: Calag_0982; succinate dehydrogenase membrane anchor subunit: Calag_0983.
  Ubiquinone + NADH + H+ => Ubiquinol + NAD+. Ubiquinone + NADH + H+ + 4 H+ <=> Ubiquinol + NAD+ + 4 H+ (R11945, EC 7.1.1.2). Catalysed by NADH-quinone oxidoreductase subunit A: Calag_1427; NADH-quinone oxidoreductase subunit B: Calag_1428; NADH-quinone oxidoreductase subunit C: Calag_1429; NADH-quinone oxidoreductase subunit D: Calag_1430; NADH-quinone oxidoreductase subunit F: Calag_1201; NADH-quinone oxidoreductase subunit I: Calag_1432; NADH-quinone oxidoreductase subunit J: Calag_1433; NADH-quinone oxidoreductase subunit M: Calag_1435; NADH-quinone oxidoreductase subunit N: Calag_1437.

Other genes on the map:
  Calag_0541: protoheme IX farnesyltransferase [K02257; EC 2.5.1.141]
  Calag_0438: cytochrome bd-type quinol oxidase, subunit 1 [K00425; EC 7.1.1.7]
  Calag_0439: cytochrome bd-type quinol oxidase, subunit 1 [K00425; EC 7.1.1.7]
  Calag_1204: archaeal/vacuolar-type H+-ATPase subunit A [K02117; EC 7.1.2.2, 7.2.2.1]
  Calag_1203: ATP synthase, B subunit [K02118]
  Calag_0047: H(+)-transporting ATP synthase, vacuolar type, subunit D [K02120]
  Calag_1205: archaeal/vacuolar-type H+-ATPase subunit E [K02121]
  Calag_1207: archaeal/vacuolar-type H+-ATPase subunit I [K02123]
  Calag_1414: F0F1-type ATP synthase, subunit c/archaeal/vacuolar-type H+-ATPase, subunit K [K02124]
  Calag_0546: inorganic pyrophosphatase [K01507; EC 3.6.1.1]

Modules complete in this genome:
  Succinate dehydrogenase, prokaryotes (M00149)
